Urate degradation in Climacteris rufus

Class: Purine metabolism. Proteins placed by automatic annotation (unreviewed entries).

Sub-pathway: (S)-allantoin from urate
Step 1 of 3: factor independent urate hydroxylase (EC 1.7.3.3). Genes: Uox (CLIRUF_R00232, A0A7K6QY81)
  urate + O2 + H2O = 5-hydroxyisourate + H2O2 [RHEA:21368]
